Methylglyoxal degradation in Tieghemostelium lacteum

Class: Secondary metabolite metabolism. Proteins placed by automatic annotation (unreviewed entries).

Sub-pathway: (R)-lactate from methylglyoxal
Step 1 of 2: lactoylglutathione lyase (EC 4.4.1.5). Genes: DLAC_11246 (A0A151Z3I3)
  (R)-S-lactoylglutathione = methylglyoxal + glutathione [RHEA:19069]
